Pathway: Biosynthesis of various antibiotics - Peribacillus frigoritolerans
KEGG pathway pfri00998
Organism: Peribacillus frigoritolerans (Prokaryotes > Bacteria > Bacilli > Peribacillus)
The steps and any description are KEGG's general ones. This genome's genes are matched to them by orthology.
Class: Metabolism > Biosynthesis of other secondary metabolites

## Reactions
* Anthraniloyl-CoA => 2-Methylquinolin-4-ol. Anthraniloyl-CoA + 2 Malonyl-CoA <=> 2-Methylquinolin-4-ol + 3 CO2 + 3 CoA (R12049, EC 2.3.1.-). Catalysed by acyl carrier protein: L8956_08240.
* Kanosamine 6-phosphate => Kanosamine. Kanosamine 6-phosphate + H2O <=> Kanosamine + Orthophosphate (R10547, EC 3.1.3.92). Catalysed by kanosamine-6-phosphate phosphatase: L8956_20340.
